Organism: Spirodela polyrhiza
Source: MapMan bin assignment (PLAZA 5.0)

Genes assigned to this bin (4):
Spipo0G0137700 Spipo1G0054500 Spipo21G0010600 Spipo28G0009400

MapMan bin: Protein modification > phosphorylation > protein serine/threonine phosphatase superfamily > PPM/PP2C Mn/Mg-dependent phosphatase families > clade G phosphatase (DBP)
Identifier: 18.4.25.2.7
Parent bin: Protein modification > phosphorylation > protein serine/threonine phosphatase superfamily > PPM/PP2C Mn/Mg-dependent phosphatase families
